Protein export - Rhodospirillum rubrum ATCC 11170
KEGG pathway rru03060
Organism: Rhodospirillum rubrum ATCC 11170 (Prokaryotes > Bacteria > Alphaproteobacteria > Rhodospirillum)
The steps and any description are KEGG's general ones. This genome's genes are matched to them by orthology.
Class: Genetic Information Processing > Folding, sorting and degradation

[Genes]
Rru_A2668: protein translocase subunit secY/sec61 alpha [K03076]
Rru_A2701: protein translocase subunit secE/sec61 gamma [K03073]
Rru_A1888: protein translocase subunit secG [K03075]
Rru_A1764: SecD export membrane protein [K03072]
Rru_A1763: protein translocase subunit secF [K03074]
Rru_A3671: protein translocase subunit secD / protein translocase subunit secF [K12257]
Rru_A1765: protein translocase subunit yajC [K03210]
Rru_A3339: protein translocase subunit yidC [K03217]
Rru_A0235: protein translocase subunit secA [K03070; EC 7.4.2.8]
Rru_A3610: protein translocase subunit secB [K03071]
Rru_A1184: signal recognition particle subunit FFH/SRP54 (srp54) [K03106; EC 3.6.5.4]
ffs (Rru_AR0066): SRP RNA, 4.5S RNA [K01983]
Rru_A1181: signal recognition particle-docking protein FtsY [K03110]
Rru_A1447: Arsenite-transporting ATPase [K01551; EC 7.3.2.7, 7.3.-.-]
Rru_A1773: Twin-arginine translocation protein TatA/E [K03116]
Rru_A1772: Twin-arginine translocation protein TatB [K03117]
Rru_A1771: Sec-independent protein translocase TatC [K03118]
Rru_A1853: signal peptidase I. Serine peptidase. MEROPS family S26A [K03100; EC 3.4.21.89]
Rru_A2967: signal peptidase II. Aspartic peptidase. MEROPS family A08 [K03101; EC 3.4.23.36]
